C5-Branched dibasic acid metabolism - Dechloromonas sp. HYN0024
KEGG pathway dey00660
Organism: Dechloromonas sp. HYN0024 (Prokaryotes > Bacteria > Betaproteobacteria > Dechloromonas)
Projected from a reference pathway through KEGG orthologs, so not all of it need apply to this organism.
Class: Metabolism > Carbohydrate metabolism

[Isoleucine biosynthesis, pyruvate => 2-oxobutanoate (module M00535, partly present)]
Step 1: Pyruvate => (R)-2-Methylmalate. Reaction R07399. No gene is listed for this step.
Step 2: (R)-2-Methylmalate <=> 2-Methylmaleate. (R)-2-Methylmalate <=> 2-Methylmaleate + H2O (R03896, EC 4.2.1.35). Catalysed by 3-isopropylmalate/(R)-2-methylmalate dehydratase large subunit: leuC (HYN24_11525); 3-isopropylmalate/(R)-2-methylmalate dehydratase small subunit: leuD (HYN24_11515).
Step 3: 2-Methylmaleate <=> D-erythro-3-Methylmalate. 2-Methylmaleate + H2O <=> D-erythro-3-Methylmalate (R03898, EC 4.2.1.35). Catalysed by 3-isopropylmalate/(R)-2-methylmalate dehydratase large subunit: leuC; 3-isopropylmalate/(R)-2-methylmalate dehydratase small subunit: leuD.
Step 4: D-erythro-3-Methylmalate <=> 2-Oxobutanoate. 2-Oxobutanoate + CO2 + NADH + H+ <=> D-erythro-3-Methylmalate + NAD+ (R00994, EC 1.1.1.85). Catalysed by 3-isopropylmalate dehydrogenase: leuB (HYN24_11510).

[Further reactions]
- Pyruvate => (S)-2-Acetolactate. (S)-2-Acetolactate + CO2 <=> 2 Pyruvate (R00226, EC 2.2.1.6). Catalysed by acetolactate synthase I/II/III large subunit: ilvB (HYN24_04695), HYN24_09310; acetolactate synthase I/III small subunit: HYN24_04700, HYN24_09315.
- Itaconate <=> Itaconyl-CoA. ATP + Itaconate + CoA <=> ADP + Orthophosphate + Itaconyl-CoA (R02404, EC 6.2.1.5). Catalysed by succinyl-CoA synthetase alpha subunit: HYN24_12245; succinyl-CoA synthetase beta subunit: HYN24_12250.
